MapMan bin: Cell cycle organisation > cell cycle control > regulation > MuvB/DREAM regulatory complexes > component TCX5/6
Species: Lactuca sativa
Database: MapMan bin assignment (PLAZA 5.0)
Identifier: 13.1.2.1.3
Parent bin: Cell cycle organisation > cell cycle control > regulation > MuvB/DREAM regulatory complexes

Genes assigned to this bin (2):
- Lsat_1_v5_gn_7_42100
- Lsat_1_v5_gn_8_105060
